MapMan bin: Chromatin organisation > post-translational histone modification > histone lysine methylation > class-I histone methyltransferase activities
Species: Brassica rapa
Database: MapMan bin assignment (PLAZA 5.0)
Identifier: 12.3.3.2
Parent bin: Chromatin organisation > post-translational histone modification > histone lysine methylation
Child terms with annotated genes: Chromatin organisation > post-translational histone modification > histone lysine methylation > class-I histone methyltransferase activities > PRC2 histone methylation complex (46)

Chromatin organisation > post-translational histone modification > histone lysine methylation > class-I histone methyltransferase activities > PRC2 histone methylation complex (46):
- BraA01t00739Z
- BraA01t01968Z
- BraA01t02355Z
- BraA01t03513Z
- BraA01t04589Z
- BraA02t05858Z
- BraA02t05923Z
- BraA02t06306Z
- BraA02t08999Z
- BraA03t10547Z
- BraA03t10595Z
- BraA03t10915Z
- BraA03t13215Z
- BraA03t13490Z
- BraA03t15017Z
- BraA04t15734Z
- BraA04t17406Z
- BraA05t19885Z
- BraA05t19943Z
- BraA05t20842Z
- BraA05t20948Z
- BraA05t21685Z
- BraA05t21687Z
- BraA05t21688Z
- BraA05t21689Z
- BraA05t21988Z
- BraA06t23434Z
- BraA06t23556Z
- BraA06t26216Z
- BraA06t26239Z
- BraA07t28580Z
- BraA07t28581Z
- BraA07t28601Z
- BraA08t32377Z
- BraA08t33264Z
- BraA08t33897Z
- BraA08t34770Z
- BraA09t35808Z
- BraA09t36579Z
- BraA09t39667Z
- BraA09t42203Z
- BraA10t42409Z
- BraA10t42983Z
- BraA10t42985Z
- BraA10t43626Z
- BraSC90t46706Z
